One subsystem of Gut microbiome atlas model msp_0173, a genome-scale metabolic model of Christensenellaceae bacterium Phil1 & [Clostridium] sp. CAG:226 (metagenomic species pangenome msp_0173): 8 reactions.
The model file names no subsystems; reactions are grouped by the subsystem or pathway that their identifiers have in BiGG, VMH, KEGG or MetaCyc, so a group may be only a fragment of its pathway.

1. UDP-N-acetylmuramoyl-L-alanyl-D-glutamyl-L-lysine:alanyl-D-alanine, EC 6.3.2.10
   ATP + Ala-Ala + UDP-N-acetylmuramoyl-L-alanyl-D-glutamyl-L-lysine → ADP + Phosphate + H+ + UDP-N-acetylmuramoyl-L-alanyl-D-glutamyl-L-lysyl-D-alanyl-D-alanine  (cytosol)

2. UDP-N-acetylmuramoyl-L-alanyl-D-glutamyl-L-lysine:alanyl-D-alanine, EC 6.3.2.10
   ATP + Ala-Ala + UDP-N-acetylmuramoyl-L-alanyl-gamma-D-glutamyl-L-lysine → ADP + Phosphate + H+ + UDPMurAc(oyl-L-Ala-D-gamma-Glu-L-Lys-D-Ala-D-Ala)  (cytosol)

3. UDPMurAc(oyl-L-Ala-D-gamma-Glu-L-Lys-D-Ala-D-Ala):undecaprenyl-, EC 2.7.8.13
   Undecaprenylphosphate + UDPMurAc(oyl-L-Ala-D-gamma-Glu-L-Lys-D-Ala-D-Ala) ⇌ UMP + MurAc(oyl-L-Ala-D-gamma-Glu-L-Lys-D-Ala-D-Ala)-diphospho- undecaprenol  (cytosol)

4. UDPMurAc(oyl-L-Ala-D-gamma-Glu-L-Lys-D-Ala-D-Ala):undecaprenyl-, EC 2.7.8.13
   Undecaprenylphosphate + UDP-N-acetylmuramoyl-L-alanyl-D-glutamyl-6-carboxy-L-lysyl-D-alanyl- D-alanine ⇌ UMP + Undecaprenyl-diphospho-N-acetylmuramoyl-L-alanyl-D-glutamyl-meso-2-6-diaminopimeloyl-D-alanyl-D-alanine  (cytosol)

5. UDP-N-acetylglucosamine-N-acetylmuramyl-(pentapeptide)pyrophosphoryl-undecaprenol N-acetylglucosamine transferase, EC 2.4.1.227
   UDP-N-acetylglucosamine + Undecaprenyl-diphospho-N-acetylmuramoyl-L-alanyl-D-glutamyl-meso-2-6-diaminopimeloyl-D-alanyl-D-alanine ⇌ UDP + Undecaprenyl-diphospho-N-acetylmuramoyl--N-acetylglucosamine-L-ala-D-glu-meso-2-6-diaminopimeloyl-D-ala-D-ala  (cytosol)

6. UDP-N-acetylglucosamine-N-acetylmuramyl-(pentapeptide)pyrophosphoryl-undecaprenol N-acetylglucosamine transferase, EC 2.4.1.227
   UDP-N-acetylglucosamine + MurAc(oyl-L-Ala-D-gamma-Glu-L-Lys-D-Ala-D-Ala)-diphospho- undecaprenol ⇌ UDP + Undecaprenyl-diphospho-N-acetylmuramoyl-(N-acetylglucosamine)-L-alanyl-gamma-D-glutamyl-L-lysyl-D-alanyl-D-alanine  (cytosol)

7. Undecaprenyl-diphospho-N-acetylmuramoyl-(N-acetylglucosamine)-, EC 6.3.1.2
   ATP + NH3 + Undecaprenyl-diphospho-N-acetylmuramoyl-(N-acetylglucosamine)-L-alanyl-gamma-D-glutamyl-L-lysyl-D-alanyl-D-alanine → ADP + Phosphate + H+ + Undecaprenyl-diphospho-N-acetylmuramoyl-(N-acetylglucosamine)-L-alanyl-D-isoglutaminyl-L-lysyl-D-alanyl-D-alanine  (cytosol)

8. Undecaprenyl-diphosphate phosphohydrolase, EC 3.6.1.27
   H2O + Bactoprenyl diphosphate → Phosphate + H+ + Undecaprenylphosphate  (cytosol)

Subsystem: Peptidoglycan biosynthesis